L-alanine degradation via dehydrogenase pathway in Flexivirga oryzae

Class: Amino-acid degradation. Proteins placed by automatic annotation (unreviewed entries).

Sub-pathway: NH(3) and pyruvate from L-alanine
Step 1 of 1: alanine dehydrogenase (EC 1.4.1.1). Genes: FHU39_003889 (A0A839N7X8)
  L-alanine + NAD(+) + H2O = pyruvate + NH4(+) + NADH + H(+) [RHEA:18405]
